AGORA2 Paraprevotella xylaniphila YIT 11841: Thiamine metabolism
Organism: Paraprevotella xylaniphila YIT 11841
10 reactions and 12 genes.
Reactions are grouped by the subsystem they have in other AGORA2 strains.

1. 4-amino-2-methyl-5-phosphomethylpyrimidine synthetase (AMPMS2)
   5-amino-1-(5-phospho-D-ribosyl)imidazole + H2O + NAD+ -> 4-Amino-2-methyl-5-phosphomethylpyrimidine + 2 Formate + 3 H+ + NADH  (cytoplasm)
   Genes: 762982.3.peg.3

2. phosphomethylpyrimidine kinase (PMPK), EC 2.7.4.7
   4-Amino-2-methyl-5-phosphomethylpyrimidine + ATP -> 2-Methyl-4-amino-5-hydroxymethylpyrimidine diphosphate + ADP  (cytoplasm)
   Genes: 762982.3.640_18.peg

3. thiamine-phosphate diphosphorylase (TMPPP), EC 2.5.1.3
   2-Methyl-4-amino-5-hydroxymethylpyrimidine diphosphate + 4-Methyl-5-(2-phosphoethyl)-thiazole + H+ -> Diphosphate + Thiamin monophosphate  (cytoplasm)
   Genes: 762982.3.peg.2 or 762982.3.peg.4

4. thiamine-phosphate kinase (TMPK), EC 2.7.4.16
   ATP + Thiamin monophosphate -> ADP + Thiamine diphosphate  (cytoplasm)
   Genes: g.3278.peg.542

5. Thiamine-phosphate diphosphorylase (TMPPP_1)
   2-Methyl-4-amino-5-hydroxymethylpyrimidine diphosphate + 4-Methyl-5-[2-(phosphonooxy)ethyl]-1,3-thiazole-2-carboxylate + 2 H+ <-> CO2 + Diphosphate + Thiamin monophosphate  (cytoplasm)
   Genes: 762982.3.2_5.peg or 762982.3.4_5.peg

6. 4-amino-2-methyl-5-phosphomethylpyrimidine synthetase (AMPMS3)
   5-amino-1-(5-phospho-D-ribosyl)imidazole + S-Adenosyl-L-methionine -> 4-Amino-2-methyl-5-phosphomethylpyrimidine + carbon monoxide + 5-Deoxyadenosine + Formate + 2 H+ + L-methionine  (cytoplasm)
   Genes: 762982.3.3_16.peg

7. Thiazole synthase (DXYTST)
   1-deoxy-D-xylulose 5-phosphate + Iminoglycine + Thiocarboxy-[ThiS protein] <-> 2-[(2R,5Z)-2-Carboxy-4-methylthiazol-5(2H)-ylidene]ethyl phosphate + 2 H2O + H+ + [ThiS protein]  (cytoplasm)
   Genes: 762982.3.1429.peg

8. hydroxymethylpyrimidine kinase (ATP) (HMPK1), EC 2.7.1.49
   4-Amino-5-hydroxymethyl-2-methylpyrimidine + ATP -> 4-Amino-2-methyl-5-phosphomethylpyrimidine + ADP + H+  (cytoplasm)
   Genes: 762982.3.peg.640

9. thiazole phosphate synthesis (THZPSN)
   ATP + L-cysteine + 1-deoxy-D-xylulose 5-phosphate + L-tyrosine -> 4-Hydroxy-benzyl alcohol + 4-Methyl-5-(2-phosphoethyl)-thiazole + L-alanine + AMP + CO2 + H2O + H+ + Diphosphate  (cytoplasm)
   Genes: 762982.3.peg.1429

10. Thiamin Pyrophosphokinase (Ec 2.7.6.2) (TMDPK)
   ATP + Thiamin -> AMP + H+ + Thiamine diphosphate  (cytoplasm)
   Genes: g.3278.peg.1867

Genes: 762982.3.peg.3, 762982.3.3_16.peg, 762982.3.1429.peg, 762982.3.peg.640, 762982.3.640_18.peg, 762982.3.peg.1429, g.3278.peg.1867, g.3278.peg.542, 762982.3.peg.2, 762982.3.peg.4, 762982.3.2_5.peg, 762982.3.4_5.peg